N(7)-methylguanine-tRNA biosynthesis in Schizosaccharomyces octosporus yFS286

Class: tRNA modification. Proteins placed by automatic annotation (unreviewed entries).

Member: tRNA (guanine(46)-N(7))-methyltransferase (EC 2.1.1.33). Genes: TRM8 (SOCG_04075, S9PTQ8)
  guanosine(46) in tRNA + S-adenosyl-L-methionine = N(7)-methylguanosine(46) in tRNA + S-adenosyl-L-homocysteine [RHEA:42708]
Other members. Genes: SOCG_02802 (S9Q1J8)
